Target: MS4A8
Organism: Homo sapiens
Evidence: text mining, prediction, high-throughput screens or automatic expansion of pathway diagrams; not curated as such by hand
Identifier: Q9BY19
Protein name: Membrane-spanning 4-domains subfamily A member 8

Text-mined or predicted regulation:
- Transcription factors without a cited paper, each regulates transcription of MS4A8: CTCF [PAZAR, DoRothEA confidence D]

Intercellular roles and location: transmembrane